Selenocysteinyl-tRNA(Sec) biosynthesis in Tricholomella constricta

Class: Aminoacyl-tRNA biosynthesis. Proteins placed by automatic annotation (unreviewed entries).

Other members. Genes: D9615_003329 (A0A8H5HJE6), D9615_001332 (A0A8H5HK77)
